Organism: Lolium perenne
Source: MapMan bin assignment (PLAZA 5.0)

Genes assigned to this bin (2):
- V3.Lp_chr5_0G5066
- V3.Lp_chr4_0G14286

MapMan bin: Redox homeostasis > glutathione-based redox regulation > glutathione biosynthesis > glutathione synthetase (GS)
Identifier: 10.3.1.2
Parent bin: Redox homeostasis > glutathione-based redox regulation > glutathione biosynthesis
